Organism: Asparagus officinalis
Source: MapMan bin assignment (PLAZA 5.0)

Genes assigned to this bin (4):
evm.TU.AsparagusV1_08.871.V1.1, evm.TU.AsparagusV1_07.3752.V1.1, evm.TU.AsparagusV1_06.1026.V1.1, evm.TU.AsparagusV1_03.727.V1.1

MapMan bin: Cytoskeleton organisation > microtubular network > alpha-beta-Tubulin heterodimer > component alpha-Tubulin
Identifier: 20.1.1.1
Parent bin: Cytoskeleton organisation > microtubular network > alpha-beta-Tubulin heterodimer
